A KEGG organism pathway
Organism: Halorarum halophilum (Prokaryotes > Archaea > Methanobacteriota > Halorarum)
Derived from the reference map by orthology, which does not show that the pathway is active here.

Reactions:
di-trans,poly-cis-Undecaprenyl diphosphate => di-trans,poly-cis-Undecaprenyl phosphate. di-trans,poly-cis-Undecaprenyl diphosphate + H2O <=> di-trans,poly-cis-Undecaprenyl phosphate + Orthophosphate (R05627, EC 3.6.1.27). Catalysed by undecaprenyl-diphosphatase: HUG10_14285.

The pathway described above: Teichoic acid biosynthesis - Halorarum halophilum
KEGG pathway halg00552
Class: Metabolism > Glycan biosynthesis and metabolism
